Organism: Homo sapiens

Components:
1. LEFTY2 (Left-right determination factor 2, UniProt O00292)
2. LEFTY1 (Left-right determination factor 1, UniProt O75610)

hu.MAP: huMAP3_01361.1
Evidence: machine learning method evidence used in automatic assertion (ECO:0008004)

Complex: Predicted complex LEFTY1-LEFTY2
Complex Portal accession: CPX-10958